MapMan bin: Protein homeostasis > proteolysis > metallopeptidase activities > M48 families
Species: Chara braunii
Database: MapMan bin assignment (PLAZA 5.0)
Identifier: 19.4.5.5
Parent bin: Protein homeostasis > proteolysis > metallopeptidase activities
Child terms with annotated genes: Protein homeostasis > proteolysis > metallopeptidase activities > M48 families > zinc metalloprotease (STE24) (1); Protein homeostasis > proteolysis > metallopeptidase activities > M48 families > zinc metalloprotease (OMA1) (1)

Protein homeostasis > proteolysis > metallopeptidase activities > M48 families > zinc metalloprotease (STE24) (1):
CBR_g23782

Protein homeostasis > proteolysis > metallopeptidase activities > M48 families > zinc metalloprotease (OMA1) (1):
CBR_g433
